Isopentenyl diphosphate biosynthesis via DXP pathway in Treponema pedis str. T A4

Class: Isoprenoid biosynthesis. Proteins placed by automatic annotation (unreviewed entries).

Sub-pathway: isopentenyl diphosphate from 1-deoxy-D-xylulose 5-phosphate
Step 1 of 6: 1-deoxy-D-xylulose-5-phosphate reductoisomerase (EC 1.1.1.267). Genes: dxr (TPE_2151, S5ZW97)
  2-C-methyl-D-erythritol 4-phosphate + NADP(+) = 1-deoxy-D-xylulose 5-phosphate + NADPH + H(+) [RHEA:13717]
Step 3 of 6: 4-(cytidine 5'-diphospho)-2-C-methyl-D-erythritol kinase (EC 2.7.1.148). Genes: ispE (TPE_1532, S5ZN55)
  4-CDP-2-C-methyl-D-erythritol + ATP = 4-CDP-2-C-methyl-D-erythritol 2-phosphate + ADP + H(+) [RHEA:18437]
Step 4 of 6: 2-C-methyl-D-erythritol 2,4-cyclodiphosphate synthase (EC 4.6.1.12). Genes: ispF (TPE_1907, S6A4E7)
  4-CDP-2-C-methyl-D-erythritol 2-phosphate = 2-C-methyl-D-erythritol 2,4-cyclic diphosphate + CMP [RHEA:23864]
Step 5 of 6: (E)-4-hydroxy-3-methylbut-2-enyl-diphosphate synthase (flavodoxin) (EC 1.17.7.3). Genes: ispG (TPE_2248, S5ZQ06)
  (2E)-4-hydroxy-3-methylbut-2-enyl diphosphate + oxidized [flavodoxin] + H2O + 2 H(+) = 2-C-methyl-D-erythritol 2,4-cyclic diphosphate + reduced [flavodoxin] [RHEA:43604]
Step 6 of 6: 4-hydroxy-3-methylbut-2-enyl diphosphate reductase (EC 1.17.7.4). Genes: ispH (TPE_2539, S6A519)
  dimethylallyl diphosphate + 2 oxidized [2Fe-2S]-[ferredoxin] + H2O = (2E)-4-hydroxy-3-methylbut-2-enyl diphosphate + 2 reduced [2Fe-2S]-[ferredoxin] + 2 H(+) [RHEA:24825]
  isopentenyl diphosphate + 2 oxidized [2Fe-2S]-[ferredoxin] + H2O = (2E)-4-hydroxy-3-methylbut-2-enyl diphosphate + 2 reduced [2Fe-2S]-[ferredoxin] + 2 H(+) [RHEA:24488]
